AGORA2 Bacteroides caccae ERR2221357: Sulfur metabolism
Organism: Bacteroides caccae ERR2221357
4 reactions and 4 genes.

- ATP + GTP + Water + sulfate → 5-adenylyl sulfate(2-) + GDP + hydrogenphosphate + Diphosphate in the cytosol. Sulfate adenyltransferase (EC 2.7.7.4), encoded by ERR2221357.contigs.RAST.CDS.3750 and ERR2221357.contigs.RAST.CDS.3751.
- 3 Water + Hydrogen sulfide + 3 Nicotinamide adenine dinucleotide phosphate ⇌ 5 proton + 3 Nicotinamide adenine dinucleotide phosphate - reduced + Sulfite in the cytosol. sulfite reductase (NADPH2) (EC 1.8.2.2), no gene assigned.
- Water + Phosphoadenosine phosphosulfate + Reduced thioredoxin → AMP + 2 proton + hydrogenphosphate + Sulfite + Oxidized thioredoxin in the cytosol. AMP,sulfite:thioredoxin-disulfide oxidoreductase(adenosine-5-phosphosulfate-forming) (EC 1.8.4.10), encoded by ERR2221357.contigs.RAST.CDS.1222 and unknown gene.
- proton + Nicotinamide adenine dinucleotide phosphate - reduced + Oxidized thioredoxin ⇌ Nicotinamide adenine dinucleotide phosphate + Reduced thioredoxin in the cytosol. Thioredoxin reductase (EC 1.8.1.9), encoded by ERR2221357.contigs.RAST.CDS.1014.

Genes: ERR2221357.contigs.RAST.CDS.1222, ERR2221357.contigs.RAST.CDS.3750, ERR2221357.contigs.RAST.CDS.3751, ERR2221357.contigs.RAST.CDS.1014